A KEGG organism pathway
Organism: Methylorubrum zatmanii (Prokaryotes > Bacteria > Alphaproteobacteria > Methylorubrum)
Derived from the reference map by orthology, which does not show that the pathway is active here.

## Reaction sequence 1 (genes listed for only part of it)
1. Pyruvate => (R)-2-Methylmalate. Reaction R07399. No gene is listed for this step.
2. (R)-2-Methylmalate <=> 2-Methylmaleate. (R)-2-Methylmalate <=> 2-Methylmaleate + H2O (R03896, EC 4.2.1.35). Catalysed by 3-isopropylmalate/(R)-2-methylmalate dehydratase large subunit: B2G69_03715; 3-isopropylmalate/(R)-2-methylmalate dehydratase small subunit: B2G69_08735.
3. 2-Methylmaleate <=> D-erythro-3-Methylmalate. 2-Methylmaleate + H2O <=> D-erythro-3-Methylmalate (R03898, EC 4.2.1.35). Catalysed by 3-isopropylmalate/(R)-2-methylmalate dehydratase large subunit: B2G69_03715; 3-isopropylmalate/(R)-2-methylmalate dehydratase small subunit: B2G69_08735.
4. D-erythro-3-Methylmalate <=> 2-Oxobutanoate. 2-Oxobutanoate + CO2 + NADH + H+ <=> D-erythro-3-Methylmalate + NAD+ (R00994, EC 1.1.1.85). Catalysed by 3-isopropylmalate dehydrogenase: B2G69_20055.

## Further reactions
* Pyruvate => (S)-2-Acetolactate. (S)-2-Acetolactate + CO2 <=> 2 Pyruvate (R00226, EC 2.2.1.6). Catalysed by acetolactate synthase I/II/III large subunit: B2G69_04975, B2G69_06645; acetolactate synthase I/III small subunit: B2G69_06655.
* Propanoyl-CoA + Glyoxylate <=> L-erythro-3-Methylmalyl-CoA (R00934, EC 4.1.3.24). Catalysed by malyl-CoA/(S)-citramalyl-CoA lyase: B2G69_01480, B2G69_16670.
* L-erythro-3-Methylmalyl-CoA <=> 2-Methylfumaryl-CoA. L-erythro-3-Methylmalyl-CoA <=> 2-Methylfumaryl-CoA + H2O (R05076, EC 4.2.1.148). Catalysed by 2-methylfumaryl-CoA hydratase: B2G69_00715.
* Itaconate <=> Itaconyl-CoA. ATP + Itaconate + CoA <=> ADP + Orthophosphate + Itaconyl-CoA (R02404, EC 6.2.1.5). Catalysed by succinyl-CoA synthetase alpha subunit: B2G69_15885; succinyl-CoA synthetase beta subunit: B2G69_15880.
* (3S)-Citramalyl-CoA <=> Pyruvate. (3S)-Citramalyl-CoA <=> Acetyl-CoA + Pyruvate (R00237, EC 4.1.3.25). Catalysed by malyl-CoA/(S)-citramalyl-CoA lyase: B2G69_01480, B2G69_16670.

## Compounds on the reference map, across all species
Pyruvate; Acetyl-CoA; L-Glutamate; 2-Oxoglutarate; Acetate; Glyoxylate; Propanoyl-CoA; 2-Oxobutanoate; cis-Aconitate; Itaconate; Itaconyl-CoA; 4-Methylene-L-glutamate; (R)-Acetoin; (3S)-Citramalyl-CoA; 4-Methylene-L-glutamine; Mesaconate; 2-Methylmaleate; trans-Aconitate; (R)-2-Methylmalate; (S)-2-Methylmalate; 2-Hydroxyglutarate; Propanoyl phosphate; L-threo-3-Methylaspartate; (S)-2-Acetolactate; L-erythro-3-Methylmalyl-CoA; 2-Methylfumaryl-CoA; L-threo-3-Methylmalate; Methyloxaloacetate; D-threo-3-Methylmalate; D-erythro-3-Methylmalate; Parapyruvate; 4-Hydroxy-4-methylglutamate; 4-Methylene-2-oxoglutarate; 4-Methyl-L-glutamate; 2-Hydroxyparaconate

Name of this pathway: C5-Branched dibasic acid metabolism - Methylorubrum zatmanii
KEGG pathway mza00660
Class: Metabolism > Carbohydrate metabolism

## Related pathways
* Glycolysis / Gluconeogenesis; Citrate cycle (TCA cycle); Alanine, aspartate and glutamate metabolism; Valine, leucine and isoleucine biosynthesis; Pyruvate metabolism; Propanoate metabolism; Nicotinate and nicotinamide metabolism
